A KEGG organism pathway
Organism: Mongoliitalea daihaiensis (Prokaryotes > Bacteria > Bacteroidota > Mongoliitalea)
Genes are placed on KEGG's reference pathway by orthology. The organism may not use every step.

## Reactions
  3-Amino-2-oxopropyl phosphate => Pyridoxine phosphate. 3-Amino-2-oxopropyl phosphate + 1-Deoxy-D-xylulose 5-phosphate <=> Pyridoxine phosphate + Orthophosphate + 2 H2O (R05838, EC 2.6.99.2). Catalysed by pyridoxine 5-phosphate synthase: IPZ59_06665.
  Pyridoxine phosphate => Pyridoxal phosphate. Pyridoxine phosphate + Oxygen <=> Hydrogen peroxide + Pyridoxal phosphate (R00278, EC 1.4.3.5). Catalysed by pyridoxamine 5'-phosphate oxidase: IPZ59_02220, pdxH (IPZ59_14870).
  O-Phospho-4-hydroxy-L-threonine => 4-Hydroxy-L-threonine. O-Phospho-4-hydroxy-L-threonine + H2O <=> 4-Hydroxy-L-threonine + Orthophosphate (R05086, EC 4.2.3.1). Catalysed by threonine synthase: thrC (IPZ59_08065).
  Pyridoxine <=> Pyridoxal. Pyridoxine + Oxygen <=> Pyridoxal + Hydrogen peroxide (R01711, EC 1.4.3.5). Catalysed by pyridoxamine 5'-phosphate oxidase: IPZ59_02220, pdxH.
  Pyridoxamine phosphate => Pyridoxal phosphate. Pyridoxamine phosphate + H2O + Oxygen <=> Pyridoxal phosphate + Ammonia + Hydrogen peroxide (R00277, EC 1.4.3.5). Catalysed by pyridoxamine 5'-phosphate oxidase: IPZ59_02220, pdxH.
  Pyridoxamine <=> Pyridoxal. Pyridoxamine + H2O + Oxygen <=> Pyridoxal + Ammonia + Hydrogen peroxide (R01710, EC 1.4.3.5). Catalysed by pyridoxamine 5'-phosphate oxidase: IPZ59_02220, pdxH.

Name of this pathway: Vitamin B6 metabolism - Mongoliitalea daihaiensis
KEGG pathway mda00750
Class: Metabolism > Metabolism of cofactors and vitamins
